MapMan bin: Protein biosynthesis > translation initiation > Pre-Initiation Complex (PIC) module > eIF2 Met-tRNA binding factor activity > eIF2-alpha kinase co-activator (ILITHYIA/GCN1)
Species: Ceratophyllum demersum
Database: MapMan bin assignment (PLAZA 5.0)
Identifier: 17.4.1.2.6
Parent bin: Protein biosynthesis > translation initiation > Pre-Initiation Complex (PIC) module > eIF2 Met-tRNA binding factor activity

Genes assigned to this bin (2):
- CDE09G0101
- CDE09G0882
